One subsystem of 2490856.3 (emmamglass/ProbioticsAndWomensHealth), a genome-scale metabolic model of Paenibacillus oralis: 4 reactions and 28 genes.
The model file names no subsystems; reactions are grouped by the subsystem or pathway that their identifiers have in BiGG, VMH, KEGG or MetaCyc, so a group may be only a fragment of its pathway.
Gene identifiers with a prefix, such as dun:FDZ78_00815, appear to be sequence matches in KEGG and can belong to other species.

reaction | equation | compartment | EC | gene rule | PMID
Beta-D-Glucosyl-2-Coumarinate Glucohydrolase | beta-D-Glucosyl-2-coumarinate + H2O ⇌ 2-Coumarinate + beta-D-Glucose | cytosol | 3.2.1.21 | dun:FDZ78_00815 or pms:KNP414_01382 or pmq:PM3016_2130 or plen:EIM92_22790 or paen:P40081_27590 or lxy:O159_27230 or axl:AXY_22880 or paih:ASL14_10260 or lpk:LACPI_0678 or pta:HPL003_13590 or pmq:PM3016_1357 or now:GBF35_11770 or gym:GYMC10_0390 or plen:EIM92_03030 or noa:BKM31_32915 or ppol:X809_00770 or salh:HMF8227_00894 or pmq:PM3016_3666 or pri:PRIO_5970 or pms:KNP414_01844 or pbk:Back11_20250 or cai:Caci_3493 or plut:EI981_02570 or plut:EI981_16815 or plen:EIM92_22775 or pfla:Pflav_048140 | -
S-Adenosyl-L-Methionine:Caffeoyl-Coa 3-O-Methyltransferase | 5-Hydroxyferuloyl-CoA + S-Adenosyl-L-methionine ⇌ Sinapoyl-CoA + S-Adenosyl-homocysteine + H+ | cytosol | 2.1.1.104 | plut:EI981_19530 | -
phenylacrylic acid decarboxylase | 4-Coumarate + H+ → 4-Vinylphenol + CO2 | cytosol | 4.1.1.- | plut:EI981_10330 | -
rxn02415 | Caffeate + H+ → 3,4-Dihydroxystyrene + CO2 | cytosol | 4.1.1.- | plut:EI981_10330 | -

Subsystem: Phenylpropanoid biosynthesis